Organism: Saccharibacillus brassicae. Proteins placed by automatic annotation (unreviewed entries).

Sub-pathway: sn-glycerol 3-phosphate from glycerol
Step 1 of 1: glycerol kinase (EC 2.7.1.30). Genes: glpK (FFV09_00850, A0A4Y6USB3)
  glycerol + ATP = sn-glycerol 3-phosphate + ADP + H(+) [RHEA:21644]

Pathway: glycerol degradation via glycerol kinase pathway (polyol metabolism) in Saccharibacillus brassicae.
